Pathway: Histidine metabolism - Halobacillus shinanisalinarum
KEGG pathway hshi00340
Organism: Halobacillus shinanisalinarum (Prokaryotes > Bacteria > Bacilli > Halobacillus)
Projected from a reference pathway through KEGG orthologs, so not all of it need apply to this organism.
Class: Metabolism > Amino acid metabolism

## Histidine biosynthesis, PRPP => histidine (module M00026, complete in this genome)
1. 5-Phospho-alpha-D-ribose 1-diphosphate <=> 1-(5-Phospho-D-ribosyl)-ATP. 1-(5-Phospho-D-ribosyl)-ATP + Diphosphate <=> ATP + 5-Phospho-alpha-D-ribose 1-diphosphate (R01071, EC 2.4.2.17). Catalysed by ATP phosphoribosyltransferase: hisG (MUO14_05165); ATP phosphoribosyltransferase regulatory subunit: MUO14_05170.
2. 1-(5-Phospho-D-ribosyl)-ATP => Phosphoribosyl-AMP. 1-(5-Phospho-D-ribosyl)-ATP + H2O <=> Phosphoribosyl-AMP + Diphosphate (R04035, EC 3.6.1.31). Catalysed by phosphoribosyl-AMP cyclohydrolase / phosphoribosyl-ATP pyrophosphohydrolase: hisIE (MUO14_05135).
3. Phosphoribosyl-AMP => 5-(5-Phospho-D-ribosylaminoformimino)-1-(5-phosphoribosyl)-imidazole-4-carboxamide. Phosphoribosyl-AMP + H2O <=> 5-(5-Phospho-D-ribosylaminoformimino)-1-(5-phosphoribosyl)-imidazole-4-carboxamide (R04037, EC 3.5.4.19). Catalysed by phosphoribosyl-AMP cyclohydrolase / phosphoribosyl-ATP pyrophosphohydrolase: hisIE.
4. 5-(5-Phospho-D-ribosylaminoformimino)-1-(5-phosphoribosyl)-imidazole-4-carboxamide <=> N-(5'-Phospho-D-1'-ribulosylformimino)-5-amino-1-(5''-phospho-D-ribosyl)-4-imidazolecarboxamide (R04640, EC 5.3.1.16). Catalysed by phosphoribosylformimino-5-aminoimidazole carboxamide ribotide isomerase: hisA (MUO14_05145).
5. N-(5'-Phospho-D-1'-ribulosylformimino)-5-amino-1-(5''-phospho-D-ribosyl)-4-imidazolecarboxamide => D-erythro-1-(Imidazol-4-yl)glycerol 3-phosphate. N-(5'-Phospho-D-1'-ribulosylformimino)-5-amino-1-(5''-phospho-D-ribosyl)-4-imidazolecarboxamide + L-Glutamine <=> D-erythro-1-(Imidazol-4-yl)glycerol 3-phosphate + 1-(5'-Phosphoribosyl)-5-amino-4-imidazolecarboxamide + L-Glutamate (R04558, EC 4.3.2.10). Catalysed by imidazole glycerol-phosphate synthase subunit HisF: hisF (MUO14_05140); imidazole glycerol-phosphate synthase subunit HisH: hisH (MUO14_05150).
6. D-erythro-1-(Imidazol-4-yl)glycerol 3-phosphate => 3-(Imidazol-4-yl)-2-oxopropyl phosphate. D-erythro-1-(Imidazol-4-yl)glycerol 3-phosphate <=> 3-(Imidazol-4-yl)-2-oxopropyl phosphate + H2O (R03457, EC 4.2.1.19). Catalysed by imidazoleglycerol-phosphate dehydratase: hisB (MUO14_05155).
7. 3-(Imidazol-4-yl)-2-oxopropyl phosphate <=> L-Histidinol phosphate. L-Histidinol phosphate + 2-Oxoglutarate <=> 3-(Imidazol-4-yl)-2-oxopropyl phosphate + L-Glutamate (R03243, EC 2.6.1.9). Catalysed by histidinol-phosphate aminotransferase: hisC (MUO14_00780), hisC (MUO14_16375).
8. L-Histidinol phosphate => L-Histidinol. L-Histidinol phosphate + H2O <=> L-Histidinol + Orthophosphate (R03013, EC 3.1.3.15). Catalysed by histidinol-phosphatase (PHP family): hisJ (MUO14_04030), MUO14_11540.
9. L-Histidinol => L-Histidinal. L-Histidinol + NAD+ <=> L-Histidinal + NADH + H+ (R03012, EC 1.1.1.23). Catalysed by histidinol dehydrogenase: hisD (MUO14_05160).
10. L-Histidinal => L-Histidine. L-Histidinal + H2O + NAD+ <=> L-Histidine + NADH + H+ (R01163, EC 1.1.1.23). Catalysed by histidinol dehydrogenase: hisD.

## Histidine degradation, histidine => N-formiminoglutamate => glutamate (module M00045, complete in this genome)
1. L-Histidine => Urocanate. L-Histidine <=> Urocanate + Ammonia (R01168, EC 4.3.1.3). Catalysed by histidine ammonia-lyase: hutH (MUO14_05940), MUO14_07780.
2. Urocanate => 4-Imidazolone-5-propanoate. 4-Imidazolone-5-propanoate <=> Urocanate + H2O (R02914, EC 4.2.1.49). Catalysed by urocanate hydratase: hutU (MUO14_11295).
3. 4-Imidazolone-5-propanoate => N-Formimino-L-glutamate. 4-Imidazolone-5-propanoate + H2O <=> N-Formimino-L-glutamate (R02288, EC 3.5.2.7). Catalysed by imidazolonepropionase: hutI (MUO14_11300).
4. N-Formimino-L-glutamate => N-Formyl-L-glutamate. Reaction R02286. No gene is listed for this step.
5. N-Formyl-L-glutamate => L-Glutamate. Reaction R00525. No gene is listed for this step.
- Alternative to steps 4-5: N-Formimino-L-glutamate => L-Glutamate. N-Formimino-L-glutamate + H2O <=> L-Glutamate + Formamide (R02285, EC 3.5.3.8). Catalysed by formiminoglutamase: MUO14_11305.

## Further reactions
- Imidazole-4-acetaldehyde => Imidazole-4-acetate. Imidazole-4-acetaldehyde + NAD+ + H2O <=> Imidazole-4-acetate + NADH + H+ (R04065, EC 1.2.1.3). Catalysed by aldehyde dehydrogenase (NAD+): MUO14_01250, MUO14_07530, MUO14_08815, MUO14_16755, MUO14_17645, MUO14_18615.
- N-Methylhistamine => Methylimidazole acetaldehyde. N-Methylhistamine + H2O + Oxygen <=> Methylimidazole acetaldehyde + Ammonia + Hydrogen peroxide (R04674, EC 1.4.3.4). Catalysed by monoamine oxidase: MUO14_21655.

## Modules complete in this genome
- Histidine biosynthesis, PRPP => histidine (M00026)
- Histidine degradation, histidine => N-formiminoglutamate => glutamate (M00045)
